Organism: Spirodela polyrhiza
Source: MapMan bin assignment (MapMan store resource 545)

Genes assigned to this bin (1):
- spipo30g0000900

MapMan bin: Chromatin organisation > post-translational histone modification > histone methylation > lysine methylation > class-I histone methyltransferase activities > PRC2 histone methylation complex > associated protein factors > chromatin-silencing modulator (BLI)
Identifier: 12.3.1.1.2.1.2.3
Parent bin: Chromatin organisation > post-translational histone modification > histone methylation > lysine methylation > class-I histone methyltransferase activities > PRC2 histone methylation complex > associated protein factors
